One subsystem of EMBL GEMs Woodsholea maritima DSM 17123, a genome-scale metabolic model of Woodsholea maritima DSM 17123: 6 reactions and 5 genes.
The model file names no subsystems; reactions are grouped by the subsystem or pathway that their identifiers have in BiGG, VMH, KEGG or MetaCyc, so a group may be only a fragment of its pathway.

- Agmatine + H2O => H+ + Ammonium + N-Carbamoylputrescine in the cytosol. Agmatine deaminase (EC 3.5.3.12), encoded by WP_019960020.1.
- 2 H+ + 2 H2O + N-Carbamoylputrescine => Bicarbonate + Ammonium + Putrescine in the cytosol. N-carbamoylputrescine amidohydrolase, encoded by WP_019959743.1.
- 2-Oxoglutarate + L-Glutamine + 2 H+ + 2 Reduced ferredoxin => 2 L-Glutamate + 2 Oxidized ferredoxin in the cytosol. L-glutamate ferredoxin oxidoreductase (EC 1.4.7.1), encoded by WP_019960811.1.
- CO2 + 5,10-Methylenetetrahydrofolate + NADH + Ammonium => Glycine + NAD+ + 5,6,7,8-Tetrahydrofolate in the cytosol. GLYCL 2 (EC 2.1.2.10), encoded by WP_026353916.1.
- CO2 + H2O <=> Carbonic acid in the cytosol. Carboxylic acid dissociation, encoded by WP_019962003.1.
- Ubiquinol-8 [cytosol] + Nitrate [periplasm] => Ubiquinone-8 [cytosol] + H2O [periplasm] + Nitrite [periplasm]. Nitrate reductase (Ubiquinol-8), no gene assigned.

Genes: WP_019960020.1, WP_019959743.1, WP_019960811.1, WP_026353916.1, WP_019962003.1

Subsystem: Nitrogen metabolism